Organism: Panicum hallii
Source: MapMan bin assignment (PLAZA 5.0)

Catalyst (22):
Pahal.4G341600, Pahal.1G016300, Pahal.2G048500, Pahal.5G405900, Pahal.1G080300, Pahal.2G346700, Pahal.9G326100, Pahal.2G412400, Pahal.5G268900, Pahal.9G038200, Pahal.3G148100, Pahal.1G250800, Pahal.9G564500, Pahal.4G341000, Pahal.6G178600, Pahal.6G303500, Pahal.4G020200, Pahal.6G301300, Pahal.4G254600, Pahal.1G406800, Pahal.2G138500, Pahal.4G091400

Catalyst (23):
Pahal.1G013100, Pahal.1G050100, Pahal.1G075900, Pahal.1G189300, Pahal.1G398600, Pahal.1G406300, Pahal.2G059700, Pahal.2G209900, Pahal.2G321600, Pahal.2G376700, Pahal.3G024800, Pahal.3G253000, Pahal.4G053700, Pahal.5G044800, Pahal.6G273400, Pahal.6G274100, Pahal.6G288600, Pahal.7G074600, Pahal.7G111700, Pahal.7G166300, Pahal.9G102200, Pahal.9G119600, Pahal.9G453800

Nascent polypeptide chaperone (1):
Pahal.4G238800

Peptidyl-prolyl isomerase (4):
Pahal.7G017300, Pahal.7G327200, Pahal.2G261600, Pahal.2G494200

MapMan bin: Protein modification > protein folding
Identifier: 18.13
Parent bin: Protein modification
Child terms with annotated genes: Protein modification > protein folding > protein folding catalyst (Cyclophilin) (22); Protein modification > protein folding > protein folding catalyst (FKBP) (23); Protein modification > protein folding > nascent polypeptide chaperone (TF) (1); Protein modification > protein folding > peptidyl-prolyl isomerase (Parvulin) (4)
